Organism: Kocuria tytonicola. Proteins placed by automatic annotation (unreviewed entries).

Sub-pathway: NH(3) and pyruvate from L-alanine
Step 1 of 1: alanine dehydrogenase (EC 1.4.1.1). Genes: ald (EAE32_02315, A0A3L9LAH6)
  L-alanine + NAD(+) + H2O = pyruvate + NH4(+) + NADH + H(+) [RHEA:18405]

Pathway: L-alanine degradation via dehydrogenase pathway (amino-acid degradation) in Kocuria tytonicola.
